Ribosome - Amycolatopsis rhabdoformis
KEGG pathway arhd03010
Organism: Amycolatopsis rhabdoformis (Prokaryotes > Bacteria > Actinomycetota > Amycolatopsis)
Genes are placed on KEGG's reference pathway by orthology. The organism may not use every step.
Only part of this genome's gene assignments is listed here.
Class: Genetic Information Processing > Translation

[Genes]
rplA (VSH64_40750): large subunit ribosomal protein L1 [K02863]
rplJ (VSH64_40775): large subunit ribosomal protein L10 [K02864]
rplK (VSH64_40745): large subunit ribosomal protein L11 [K02867]
rplN (VSH64_40975): large subunit ribosomal protein L14 [K02874]
rplO (VSH64_41020): large subunit ribosomal protein L15 [K02876]
rplP (VSH64_40960): large subunit ribosomal protein L16 [K02878]
rplQ (VSH64_41075): large subunit ribosomal protein L17 [K02879]
rplR (VSH64_41005): large subunit ribosomal protein L18 [K02881]
rplT (VSH64_17765): large subunit ribosomal protein L20 [K02887]
rplU (VSH64_22925): large subunit ribosomal protein L21 [K02888]
rplV (VSH64_40950): large subunit ribosomal protein L22 [K02890]
rplW (VSH64_40935): large subunit ribosomal protein L23 [K02892]
rplX (VSH64_40980): large subunit ribosomal protein L24 [K02895]
rpmA (VSH64_22920): large subunit ribosomal protein L27 [K02899]
rpmB (VSH64_13715): large subunit ribosomal protein L28 [K02902]
rpmB (VSH64_46840): large subunit ribosomal protein L28 [K02902]
rpmC (VSH64_40965): large subunit ribosomal protein L29 [K02904]
rplC (VSH64_40925): large subunit ribosomal protein L3 [K02906]
rpmD (VSH64_41015): large subunit ribosomal protein L30 [K02907]
rpmE (VSH64_28305): 50S ribosomal protein L31 [K02909]
rpmF (VSH64_09660): large subunit ribosomal protein L32 [K02911]
rpmF (VSH64_13730): large subunit ribosomal protein L32 [K02911]
rpmF (VSH64_46935): large subunit ribosomal protein L32 [K02911]
rpmG (VSH64_06190): large subunit ribosomal protein L33 [K02913]
rpmG (VSH64_13710): large subunit ribosomal protein L33 [K02913]
rpmG (VSH64_40705): large subunit ribosomal protein L33 [K02913]
rpmH (VSH64_36905): large subunit ribosomal protein L34 [K02914]
rpmI (VSH64_17770): large subunit ribosomal protein L35 [K02916]
rpmJ (VSH64_17265): large subunit ribosomal protein L36 [K02919]
rpmJ (VSH64_41045): large subunit ribosomal protein L36 [K02919]
rplD (VSH64_40930): large subunit ribosomal protein L4 [K02926]
rplE (VSH64_40985): large subunit ribosomal protein L5 [K02931]
rplL (VSH64_40780): large subunit ribosomal protein L7/L12 [K02935]
rplI (VSH64_36600): large subunit ribosomal protein L9 [K02939]
rpsA (VSH64_18265): small subunit ribosomal protein S1 [K02945]
rpsK (VSH64_41060): small subunit ribosomal protein S11 [K02948]
rpsL (VSH64_40900): small subunit ribosomal protein S12 [K02950]
rpsM (VSH64_41050): small subunit ribosomal protein S13 [K02952]
rpsO (VSH64_20470): small subunit ribosomal protein S15 [K02956]
rpsP (VSH64_47690): small subunit ribosomal protein S16 [K02959]
rpsQ (VSH64_40970): small subunit ribosomal protein S17 [K02961]
rpsR (VSH64_13700): small subunit ribosomal protein S18 [K02963]
rpsR (VSH64_36595): small subunit ribosomal protein S18 [K02963]
rpsS (VSH64_40945): small subunit ribosomal protein S19 [K02965]
rpsB (VSH64_47765): small subunit ribosomal protein S2 [K02967]
rpsC (VSH64_40955): small subunit ribosomal protein S3 [K02982]
rpsD (VSH64_41065): small subunit ribosomal protein S4 [K02986]
rpsE (VSH64_41010): small subunit ribosomal protein S5 [K02988]
rpsF (VSH64_36585): small subunit ribosomal protein S6 [K02990]
rpsG (VSH64_40905): small subunit ribosomal protein S7 [K02992]
rpsH (VSH64_40995): small subunit ribosomal protein S8 [K02994]
rpsI (VSH64_41175): small subunit ribosomal protein S9 [K02996]
